SMARCB1: predicted functional interactions
Reactome functional interaction network. Organism: Homo sapiens.

- SMARCB1 has a predicted functional interaction (classifier score) with ACTG1 (0.90), AKT1 (0.89), ARID4B (0.89), ASF1A (0.93), ATM (0.91), CABIN1 (0.89), CDC5L (0.88), CDK8 (0.89), CDK9 (0.93), CHAF1A (0.89), CHD8 (0.92), DEK (0.88), EZH2 (0.89), FOS (0.91), FUBP3 (0.88), GATAD2B (0.88), H2AZ1 (0.89), HCFC1 (0.89), HDAC4 (0.89), HDGF (0.91), HLTF (0.90), HMGB2 (0.93), HMGN1 (0.89), HMGN2 (0.89), HNRNPC (0.91), HNRNPD (0.88), HSF1 (0.89), HSFY1 (0.89), ING1 (0.89), ING2 (0.89), JUN (0.94), KAT2B (0.89), KDM1A (0.92), KLF1 (0.93), KMT2A (0.89), MACROH2A1 (0.89), MDC1 (0.88), NFIB (0.89), PARP1 (0.88), POLR2A (0.89), PPP1CC (0.88), RAN (0.90), RBBP5 (0.88), RBM14 (0.88), RCOR1 (0.88), SAP30 (0.89), SIN3A (0.88), SMARCA1 (0.92), SMARCA5 (0.93), SMARCAD1 (0.89), SOX2 (0.92), SP7 (0.89), SSRP1 (0.98), SUPT16H (0.97), SUZ12 (0.89), TAF6 (0.88), TBL1X (0.92), TBL1XR1 (0.96), TFAM (0.89), TOP1 (0.88), TOP2A (0.97), TP53BP1 (0.91), TRIM28 (0.93), WDR5 (0.88), WWP2 (0.89), XRCC6 (0.89), YEATS4 (0.93).